One subsystem of AGORA2 Photobacterium damselae subsp damselae CIP 102761, a genome-scale metabolic model of Photobacterium damselae subsp damselae CIP 102761, version 2.01: 22 reactions and 14 genes.
Reactions are grouped by the subsystem they have in other AGORA2 strains.

1. oxidoreductase, EC 1.14.13.-
   2-Octaprenyl-3-methyl-6-methoxy-1,4-benzoquinone + NADPH + O2 => H2O + NADP+ + 2-Octaprenyl-3-methyl-5-hydroxy-6-methoxy-1,4-benzoquinone  (cytoplasm)
   Genes: VDA_RS01760

2. 3-demethylubiquinone-9 3-o-methyltransferase, EC 2.1.1.64
   S-Adenosyl-L-methionine + 2-Octaprenyl-3-methyl-5-hydroxy-6-methoxy-1,4-benzoquinone <=> S-Adenosyl-L-homocysteine + Ubiquinone-8  (cytoplasm)
   Genes: VDA_RS07620

3. Chorismate pyruvate lyase, EC 4.1.3.40
   chorismate => 4-hydroxybenzoate + Pyruvate  (cytoplasm)
   Genes: VDA_RS13545

4. Hydroxybenzoate octaprenyltransferase, EC 2.5.1.39
   4-hydroxybenzoate + all-trans-Octaprenyl diphosphate => 3-Octaprenyl-4-hydroxybenzoate + Diphosphate  (cytoplasm)
   Genes: VDA_RS13550

5. Octaprenyl-hydroxybenzoate decarboxylase, EC 4.1.1.-
   3-Octaprenyl-4-hydroxybenzoate + H+ => 2-Octaprenylphenol + CO2  (cytoplasm)
   Genes: VDA_RS12625 or VDA_RS11385

6. R04987, EC 1.14.13.-
   2-Octaprenylphenol + H+ + NADPH + O2 => 2-Octaprenyl-6-hydroxyphenol + H2O + NADP+  (cytoplasm)
   Genes: VDA_RS13355

7. 2-octaprenyl-6-hydroxyphenol methylase, EC 2.1.1.222, 2.1.1.64
   2-Octaprenyl-6-hydroxyphenol + S-Adenosyl-L-methionine => 2-Octaprenyl-6-methoxyphenol + S-Adenosyl-L-homocysteine + H+  (cytoplasm)
   Genes: VDA_RS07620

8. 2-octaprenyl-6-methoxyphenol hydroxylase, EC 1.14.13.-
   2-Octaprenyl-6-methoxyphenol + O2 => 2-Octaprenyl-6-methoxy-1,4-benzoquinone + H2O  (cytoplasm)
   Genes: VDA_RS00520

9. 2-octaprenyl-6-methoxyphenol hydroxylase (anaerobic), EC 1.14.13.-
   2-Octaprenyl-6-methoxyphenol + 2 ATP + 3 H2O + NAD+ => 2-Octaprenyl-6-methoxy-1,4-benzoquinol + 2 ADP + 3 H+ + NADH + 2 phosphate  (cytoplasm)

10. 2-Octaprenyl-6-methoxy-benzoquinol methylase, EC 2.1.1.201
   2-Octaprenyl-6-methoxy-1,4-benzoquinol + S-Adenosyl-L-methionine => 2-Octaprenyl-3-methyl-6-methoxy- 1,4-benzoquinol + S-Adenosyl-L-homocysteine + H+  (cytoplasm)

11. 2-Octaprenyl-3-methyl-6-methoxy-1,4-benzoquinol hydroxylase (anaerobic), EC 1.14.13.-
   2-Octaprenyl-3-methyl-6-methoxy- 1,4-benzoquinol + 2 ATP + 3 H2O + NAD+ => 2-Octaprenyl-3-methyl-5-hydroxy-6-methoxy-1,4-benzoquinol + 2 ADP + 3 H+ + NADH + 2 phosphate  (cytoplasm)

12. 3-Dimethylubiquinonol 3-methyltransferase, EC 2.1.1.64
   2-Octaprenyl-3-methyl-5-hydroxy-6-methoxy-1,4-benzoquinol + S-Adenosyl-L-methionine => S-Adenosyl-L-homocysteine + H+ + Ubiquinol-8  (cytoplasm)

13. 2-Octaprenylphenol hydroxylase (anaerobic)
   2-Octaprenylphenol + 2 ATP + 3 H2O + NAD+ => 2-Octaprenyl-6-hydroxyphenol + 2 ADP + 3 H+ + NADH + 2 phosphate  (cytoplasm)

14. isochorismate synthase, EC 5.4.99.6
   chorismate <=> Isochorismate  (cytoplasm)
   Genes: VDA_RS02645 or VDA_RS02645

15. 2-succinyl-5-enolpyruvyl-6-hydroxy-3-cyclohexene-1-carboxylic-acid synthase, EC 2.2.1.9
   2-Oxoglutarate + H+ + Isochorismate => 2-Succinyl-5-enolpyruvyl-6-hydroxy-3-cyclohexene-1-carboxylate + CO2  (cytoplasm)
   Genes: VDA_RS02650

16. 2-succinyl-6-hydroxy-2,4-cyclohexadiene-1-carboxylate synthase, EC 4.2.99.20
   2-Succinyl-5-enolpyruvyl-6-hydroxy-3-cyclohexene-1-carboxylate => 2-Succinyl-6-hydroxy-2,4-cyclohexadiene-1-carboxylate + Pyruvate  (cytoplasm)
   Genes: VDA_RS02655

17. O-succinylbenzoate-CoA synthase, EC 4.2.1.-
   2-Succinyl-6-hydroxy-2,4-cyclohexadiene-1-carboxylate => H2O + o-Succinylbenzoate  (cytoplasm)
   Genes: VDA_RS02660

18. o-succinylbenzoate-CoA ligase, EC 6.2.1.26
   ATP + CoA + o-Succinylbenzoate => AMP + Diphosphate + O-Succinylbenzoyl-CoA  (cytoplasm)
   Genes: VDA_RS02665

19. 1,4-dihydroxy-2-naphthoyl-CoA synthase
   H+ + O-Succinylbenzoyl-CoA => 1,4-Dihydroxy-2-naphthoyl-CoA + H2O  (cytoplasm)
   Genes: VDA_RS05360

20. naphthoate synthase, EC 4.1.3.36
   O-Succinylbenzoyl-CoA => CoA + 1,4-Dihydroxy-2-naphthoate  (cytoplasm)
   Genes: VDA_RS05360

21. 1,4-dihydroxy-2-naphthoate octaprenyltransferase, EC 2.5.1.74
   1,4-Dihydroxy-2-naphthoate + H+ + all-trans-Octaprenyl diphosphate => 2-Demethylmenaquinol 8 + CO2 + Diphosphate  (cytoplasm)

22. S-adenosylmethione:2-demthylmenaquinole methyltransferase (menaquinone 8), EC 2.1.1.163
   2-Demethylmenaquinol 8 + S-Adenosyl-L-methionine => S-Adenosyl-L-homocysteine + H+ + Menaquinol 8  (cytoplasm)

Subsystem: Ubiquinone and other terpenoid-quinone biosynthesis